AGORA2 Natranaerovirga hydrolytica DSM 24176: Nucleotide salvage pathway
Organism: Natranaerovirga hydrolytica DSM 24176
4 reactions and 4 genes.
Reactions are grouped by the subsystem they have in other AGORA2 strains.

1. Adenine Phosphoribosyltransferase (ADPT), EC 2.4.2.7, 2.4.2.8
   Adenine + 5-Phospho-alpha-D-ribose 1-diphosphate → AMP + Diphosphate  (cytoplasm)
   Genes: Natranaerovirga_hydrolytica_DSM_24176__.RAST.CDS.78
   Rhea 16612; KEGG R00190; MetaNetX MNXR95482

2. Guanine Phosphoribosyltransferase (GUAPRT), EC 2.4.2.22, 2.4.2.7, 2.4.2.8
   Guanine + 5-Phospho-alpha-D-ribose 1-diphosphate → GMP + Diphosphate  (cytoplasm)
   Genes: Natranaerovirga_hydrolytica_DSM_24176__.RAST.CDS.2566
   Rhea 25427; KEGG R01229; MetaNetX MNXR100409

3. Hypoxanthine Phosphoribosyltransferase (Hypoxanthine) (HXPRT), EC 2.4.2.8
   Hypoxanthine + 5-Phospho-alpha-D-ribose 1-diphosphate → IMP + Diphosphate  (cytoplasm)
   Genes: Natranaerovirga_hydrolytica_DSM_24176__.RAST.CDS.2566
   Rhea 17976; KEGG R01132; MetaNetX MNXR100752

4. uracil phosphoribosyltransferase (UPPRT), EC 2.4.2.9
   5-Phospho-alpha-D-ribose 1-diphosphate + uracil → Diphosphate + UMP  (cytoplasm)
   Genes: Natranaerovirga_hydrolytica_DSM_24176__.RAST.CDS.405 and (Natranaerovirga_hydrolytica_DSM_24176__.RAST.CDS.2624 or Natranaerovirga_hydrolytica_DSM_24176__.RAST.CDS.405)
   KEGG R00966; MetaNetX MNXR105142

Genes: Natranaerovirga_hydrolytica_DSM_24176__.RAST.CDS.78, Natranaerovirga_hydrolytica_DSM_24176__.RAST.CDS.2566, Natranaerovirga_hydrolytica_DSM_24176__.RAST.CDS.405, Natranaerovirga_hydrolytica_DSM_24176__.RAST.CDS.2624